Organism: Tateyamaria omphalii. Proteins placed by automatic annotation (unreviewed entries).

Sub-pathway: CTP from UDP
Step 2 of 2: CTP synthase (glutamine hydrolyzing) (EC 6.3.4.2). Genes: pyrG (BWR18_04685, A0A1P8MSN1)
  UTP + L-glutamine + ATP + H2O = CTP + L-glutamate + ADP + phosphate + 2 H(+) [RHEA:26426]
  L-glutamine + H2O = L-glutamate + NH4(+) [RHEA:15889]
  UTP + NH4(+) + ATP = CTP + ADP + phosphate + 2 H(+) [RHEA:16597]

Pathway: CTP biosynthesis via de novo pathway (pyrimidine metabolism) in Tateyamaria omphalii.
